Cell cycle organisation > DNA replication > elongation > DNA polymerase alpha complex > primase component POLA4
Dioscorea dumetorum, MapMan bin assignment (PLAZA 5.0)

Identifier: 13.2.3.1.4
Parent bin: Cell cycle organisation > DNA replication > elongation > DNA polymerase alpha complex

Genes assigned to this bin (1):
- DDU274G0497
